Multi-process regulation > phosphatidylinositol and inositol phosphate system > biosynthesis > inositol phosphate kinase activities > bifunctional inositol pyrophosphate kinase and phosphatase (VIP)
Sorghum bicolor, MapMan bin assignment (PLAZA 5.0)

Identifier: 27.5.1.5.5
Parent bin: Multi-process regulation > phosphatidylinositol and inositol phosphate system > biosynthesis > inositol phosphate kinase activities

Genes assigned to this bin (2):
- LOC8054149 (inositol hexakisphosphate and diphosphoinositol-pentakisphosphate kinase VIP2)
- LOC8054701 (inositol hexakisphosphate and diphosphoinositol-pentakisphosphate kinase VIP1)
